Glycerophospholipid metabolism in Corynebacterium lactis RW2 5
Subsystem of EMBL GEMs Corynebacterium lactis RW2 5, a genome-scale metabolic model of Corynebacterium lactis RW2 5. It holds 70 reactions and 12 genes.
The model file names no subsystems; reactions are grouped by the subsystem or pathway that their identifiers have in BiGG, VMH, KEGG or MetaCyc, so a group may be only a fragment of its pathway.

1. Acyl-(acyl carrier protein):phosphate acyltransferase (C12:0) (ACPPAT120)
   Dodecanoyl-ACP (n-C12:0ACP) + H+ + Phosphate → Acyl carrier protein + Dodecanoly-phosphate (n-C12:0)  (cytosol)

2. Acylphosphatase (C12:0) (APH120)
   Dodecanoly-phosphate (n-C12:0) + H2O → Dodecanoate (n-C12:0) + 2 H+ + Phosphate  (cytosol)
   Genes: WP_082313120.1

3. 2-acyl-glycerophospho-ethanolamine acyltransferase (n-C12:0) (2AGPEAT120)
   2-Acyl-sn-glycero-3-phosphoethanolamine (n-C12:0) + ATP + Dodecanoate (n-C12:0) → AMP + Phosphatidylethanolamine (didodecanoyl, n-C12:0) + Diphosphate  (cytosol)
   Genes: WP_053412530.1

4. 2-acyl-glycerophospho-glycerol acyltransferase (n-C12:0) (2AGPGAT120)
   2-Acyl-sn-glycero-3-phosphoglycerol (n-C12:0) + ATP + Dodecanoate (n-C12:0) → AMP + Phosphatidylglycerol (didodecanoyl, n-C12:0) + Diphosphate  (cytosol)
   Genes: WP_053412530.1

5. Acyl-(acyl carrier protein):phosphate acyltransferase (C14:0) (ACPPAT140)
   H+ + Myristoyl-ACP (n-C14:0ACP) + Phosphate → Acyl carrier protein + Tetradecanoyl-phosphate (n-C14:0)  (cytosol)

6. Acylphosphatase (C14:0) (APH140)
   H2O + Tetradecanoyl-phosphate (n-C14:0) → 2 H+ + Phosphate + Tetradecanoate (n-C14:0)  (cytosol)
   Genes: WP_082313120.1

7. 2-acyl-glycerophospho-ethanolamine acyltransferase (n-C14:0) (2AGPEAT140)
   2-Acyl-sn-glycero-3-phosphoethanolamine (n-C14:0) + ATP + Tetradecanoate (n-C14:0) → AMP + Phosphatidylethanolamine (ditetradecanoyl, n-C14:0) + Diphosphate  (cytosol)
   Genes: WP_053412530.1

8. 2-acyl-glycerophospho-glycerol acyltransferase (n-C14:0) (2AGPGAT140)
   2-Acyl-sn-glycero-3-phosphoglycerol (n-C14:0) + ATP + Tetradecanoate (n-C14:0) → AMP + Phosphatidylglycerol (ditetradecanoyl, n-C14:0) + Diphosphate  (cytosol)
   Genes: WP_053412530.1

9. Acyl-(acyl carrier protein):phosphate acyltransferase (C14:1) (ACPPAT141)
   H+ + Phosphate + Cis-tetradec-7-enoyl-[acyl-carrier protein] (n-C14:1) → Acyl carrier protein + Tetradecanoyl-phosphate (n-C14:1)  (cytosol)

10. Acylphosphatase (C14:1) (APH141)
   H2O + Tetradecanoyl-phosphate (n-C14:1) → 2 H+ + Phosphate + Tetradecenoate (n-C14:1)  (cytosol)
   Genes: WP_082313120.1

11. 2-acyl-glycerophospho-ethanolamine acyltransferase (n-C14:1) (2AGPEAT141)
   2-Acyl-sn-glycero-3-phosphoethanolamine (n-C14:1) + ATP + Tetradecenoate (n-C14:1) → AMP + Phosphatidylethanolamine (ditetradec-7-enoyl, n-C14:1) + Diphosphate  (cytosol)
   Genes: WP_053412530.1

12. 2-acyl-glycerophospho-glycerol acyltransferase (n-C14:1) (2AGPGAT141)
   2-Acyl-sn-glycero-3-phosphoglycerol (n-C14:1) + ATP + Tetradecenoate (n-C14:1) → AMP + Phosphatidylglycerol (ditetradec-7-enoyl, n-C14:1) + Diphosphate  (cytosol)
   Genes: WP_053412530.1

13. Acyl-(acyl carrier protein):phosphate acyltransferase (C16:1) (ACPPAT161)
   H+ + Cis-hexadec-9-enoyl-[acyl-carrier protein] (n-C16:1) + Phosphate → Acyl carrier protein + Hexadecanoyl-phosphate (n-C16:1)  (cytosol)

14. Acylphosphatase (C16:1) (APH161)
   H2O + Hexadecanoyl-phosphate (n-C16:1) → 2 H+ + Hexadecenoate (n-C16:1) + Phosphate  (cytosol)
   Genes: WP_082313120.1

15. 2-acyl-glycerophospho-ethanolamine acyltransferase (n-C16:1) (2AGPEAT161)
   2-Acyl-sn-glycero-3-phosphoethanolamine (n-C16:1) + ATP + Hexadecenoate (n-C16:1) → AMP + Phosphatidylethanolamine (dihexadec-9enoyl, n-C16:1) + Diphosphate  (cytosol)
   Genes: WP_053412530.1

16. 2-acyl-glycerophospho-glycerol acyltransferase (n-C16:1) (2AGPGAT161)
   2-Acyl-sn-glycero-3-phosphoglycerol (n-C16:1) + ATP + Hexadecenoate (n-C16:1) → AMP + Phosphatidylglycerol (dihexadec-9-enoyl, n-C16:1) + Diphosphate  (cytosol)
   Genes: WP_053412530.1

17. Acyl-(acyl carrier protein):phosphate acyltransferase (C18:1) (ACPPAT181)
   H+ + Cis-octadec-11-enoyl-[acyl-carrier protein] (n-C18:1) + Phosphate → Acyl carrier protein + Octadecanoyl-phosphate (n-C18:1)  (cytosol)

18. Acylphosphatase (C18:1) (APH181)
   H2O + Octadecanoyl-phosphate (n-C18:1) → 2 H+ + Octadecenoate (n-C18:1) + Phosphate  (cytosol)
   Genes: WP_082313120.1

19. 2-acyl-glycerophospho-ethanolamine acyltransferase (n-C18:1) (2AGPEAT181)
   2-Acyl-sn-glycero-3-phosphoethanolamine (n-C18:1) + ATP + Octadecenoate (n-C18:1) → AMP + Phosphatidylethanolamine (dioctadec-11-enoyl, n-C18:1) + Diphosphate  (cytosol)
   Genes: WP_053412530.1

20. 2-acyl-glycerophospho-glycerol acyltransferase (n-C18:1) (2AGPGAT181)
   2-Acyl-sn-glycero-3-phosphoglycerol (n-C18:1) + ATP + Octadecenoate (n-C18:1) → AMP + Phosphatidylglycerol (dioctadec-11-enoyl, n-C18:1) + Diphosphate  (cytosol)
   Genes: WP_053412530.1

21. Diacylglycerol kinase (n-C14:1) (DAGK141)
   1,2-Diacyl-sn-glycerol (ditetradec-7-enoyl, n-C14:1) + ATP → ADP + H+ + 1,2-ditetradec-7-enoyl-sn-glycerol 3-phosphate  (cytosol)

22. Lysophospholipase L2 (2-acylglycerophosphoethanolamine, n-C16:0) (LPLIPAL2E160), EC 3.1.1.5
   2-Acyl-sn-glycero-3-phosphoethanolamine (n-C16:0) + H2O → Sn-Glycero-3-phosphoethanolamine + H+ + Hexadecanoate (n-C16:0)  (cytosol)
   Genes: WP_053412826.1

23. Glycerophosphodiester phosphodiesterase (Glycerophosphoethanolamine) (GPDDA2), EC 3.1.4.46
   Sn-Glycero-3-phosphoethanolamine + H2O → Ethanolamine + Glycerol 3-phosphate + H+  (cytosol)
   Genes: WP_053412827.1 or WP_053413416.1

24. Glycerol-3-phosphate acyltransferase (C14:0) (G3PAT140), EC 2.3.1.15
   Glycerol 3-phosphate + Myristoyl-ACP (n-C14:0ACP) → 1-tetradecanoyl-sn-glycerol 3-phosphate + Acyl carrier protein  (cytosol)

25. 1-tetradecanoyl-sn-glycerol 3-phosphate O-acyltransferase (n-C14:0) (AGPAT140), EC 2.3.1.51
   1-tetradecanoyl-sn-glycerol 3-phosphate + Myristoyl-ACP (n-C14:0ACP) → Acyl carrier protein + 1,2-ditetradecanoyl-sn-glycerol 3-phosphate  (cytosol)

26. CDP-diacylglycerol synthetase (n-C14:0) (DASYN140), EC 2.7.7.41
   CTP + H+ + 1,2-ditetradecanoyl-sn-glycerol 3-phosphate → CDP-1,2-ditetradecanoylglycerol + Diphosphate  (cytosol)
   Genes: WP_053412004.1

27. CDP-Diacylglycerol pyrophostatase (n-C14:0) (CDAPPA140), EC 3.6.1.26
   CDP-1,2-ditetradecanoylglycerol + H2O → CMP + 2 H+ + 1,2-ditetradecanoyl-sn-glycerol 3-phosphate  (cytosol)

28. Glycerol-3-phosphate acyltransferase (C16:0) (G3PAT160), EC 2.3.1.15
   Glycerol 3-phosphate + Palmitoyl-ACP (n-C16:0ACP) → 1-hexadecanoyl-sn-glycerol 3-phosphate + Acyl carrier protein  (cytosol)

29. 1-hexadecanoyl-sn-glycerol 3-phosphate O-acyltransferase (n-C16:0) (AGPAT160), EC 2.3.1.51
   1-hexadecanoyl-sn-glycerol 3-phosphate + Palmitoyl-ACP (n-C16:0ACP) → Acyl carrier protein + 1,2-dihexadecanoyl-sn-glycerol 3-phosphate  (cytosol)
   Genes: WP_053412430.1

30. CDP-diacylglycerol synthetase (n-C16:0) (DASYN160), EC 2.7.7.41
   CTP + H+ + 1,2-dihexadecanoyl-sn-glycerol 3-phosphate → CDP-1,2-dihexadecanoylglycerol + Diphosphate  (cytosol)
   Genes: WP_053411982.1 or WP_053412004.1

31. Phosphatidylglycerol synthase (n-C16:0) (PGSA160), EC 2.7.8.5
   CDP-1,2-dihexadecanoylglycerol + Glycerol 3-phosphate → CMP + H+ + Phosphatidylglycerophosphate (dihexadecanoyl, n-C16:0)  (cytosol)
   Genes: WP_053412020.1

32. Phosphatidylserine syntase (n-C16:0) (PSSA160), EC 2.7.8.8
   CDP-1,2-dihexadecanoylglycerol + L-Serine → CMP + H+ + Phosphatidylserine (dihexadecanoyl, n-C16:0)  (cytosol)

33. Phosphatidylserine decarboxylase (n-C16:0) (PSD160), EC 4.1.1.65
   H+ + Phosphatidylserine (dihexadecanoyl, n-C16:0) → CO2 + Phosphatidylethanolamine (dihexadecanoyl, n-C16:0)  (cytosol)

34. Glycerol-3-phosphate acyltransferase (C18:0) (G3PAT180), EC 2.3.1.15
   Glycerol 3-phosphate + Octadecanoyl-ACP (n-C18:0ACP) → 1-octadecanoyl-sn-glycerol 3-phosphate + Acyl carrier protein  (cytosol)

35. 1-octadecanoyl-sn-glycerol 3-phosphate O-acyltransferase (n-C18:0) (AGPAT180), EC 2.3.1.51
   1-octadecanoyl-sn-glycerol 3-phosphate + Octadecanoyl-ACP (n-C18:0ACP) → Acyl carrier protein + 1,2-dioctadecanoyl-sn-glycerol 3-phosphate  (cytosol)

36. CDP-diacylglycerol synthetase (n-C18:0) (DASYN180), EC 2.7.7.41
   CTP + H+ + 1,2-dioctadecanoyl-sn-glycerol 3-phosphate → CDP-1,2-dioctadecanoylglycerol + Diphosphate  (cytosol)
   Genes: WP_053412004.1

37. Phosphatidylserine syntase (n-C18:0) (PSSA180), EC 2.7.8.8
   CDP-1,2-dioctadecanoylglycerol + L-Serine → CMP + H+ + Phosphatidylserine (dioctadecanoyl, n-C18:0)  (cytosol)

38. Phosphatidylserine decarboxylase (n-C18:0) (PSD180), EC 4.1.1.65
   H+ + Phosphatidylserine (dioctadecanoyl, n-C18:0) → CO2 + Phosphatidylethanolamine (dioctadecanoyl, n-C18:0)  (cytosol)

39. Glycerol-3-phosphate dehydrogenase (NAD) (G3PD1), EC 1.1.1.94
   Glycerol 3-phosphate + NAD+ ⇌ Dihydroxyacetone phosphate + H+ + NADH  (cytosol)
   Genes: WP_053411945.1 or WP_053413073.1 or WP_053413367.1

40. 2-acyl-glycerophospho-ethanolamine acyltransferase (n-C16:0) (2AGPEAT160), EC 2.3.1.40
   2-Acyl-sn-glycero-3-phosphoethanolamine (n-C16:0) + ATP + Hexadecanoate (n-C16:0) → AMP + Phosphatidylethanolamine (dihexadecanoyl, n-C16:0) + Diphosphate  (cytosol)
   Genes: WP_053412530.1

41. 2-acyl-glycerophospho-glycerol acyltransferase (n-C16:0) (2AGPGAT160)
   2-Acyl-sn-glycero-3-phosphoglycerol (n-C16:0) + ATP + Hexadecanoate (n-C16:0) → AMP + Phosphatidylglycerol (dihexadecanoyl, n-C16:0) + Diphosphate  (cytosol)
   Genes: WP_053412530.1

42. Lysophospholipase L2 (2-acylglycerophosphoethanolamine, n-C18:0) (LPLIPAL2E180), EC 3.1.1.5
   2-Acyl-sn-glycero-3-phosphoethanolamine (n-C18:0) + H2O → Sn-Glycero-3-phosphoethanolamine + H+ + Octadecanoate (n-C18:0)  (cytosol)
   Genes: WP_053412826.1

43. 2-acyl-glycerophospho-ethanolamine acyltransferase (n-C18:0) (2AGPEAT180), EC 2.3.1.40
   2-Acyl-sn-glycero-3-phosphoethanolamine (n-C18:0) + ATP + Octadecanoate (n-C18:0) → AMP + Phosphatidylethanolamine (dioctadecanoyl, n-C18:0) + Diphosphate  (cytosol)
   Genes: WP_053412530.1

44. 2-acyl-glycerophospho-glycerol acyltransferase (n-C18:0) (2AGPGAT180)
   2-Acyl-sn-glycero-3-phosphoglycerol (n-C18:0) + ATP + Octadecanoate (n-C18:0) → AMP + Phosphatidylglycerol (dioctadecanoyl, n-C18:0) + Diphosphate  (cytosol)
   Genes: WP_053412530.1

45. Lysophospholipase L2 (2-acylglycerophosphoglycerol, n-C16:0) (LPLIPAL2G160)
   2-Acyl-sn-glycero-3-phosphoglycerol (n-C16:0) + H2O → Glycerophosphoglycerol + H+ + Hexadecanoate (n-C16:0)  (cytosol)

46. Glycerophosphodiester phosphodiesterase (Glycerophosphoglycerol) (GPDDA4), EC 3.1.4.46
   Glycerophosphoglycerol + H2O → Glycerol + Glycerol 3-phosphate + H+  (cytosol)
   Genes: WP_053412827.1

47. Phosphatidate phosphatase (periplasmic, n-C14:1) (PAPA141pp)
   H2O + 1,2-ditetradec-7-enoyl-sn-glycerol 3-phosphate → 1,2-Diacyl-sn-glycerol (ditetradec-7-enoyl, n-C14:1) + Phosphate  (periplasm)

48. Phosphatidylglycerol phosphate phosphatase (periplasm, n-C16:0) (PGPP160pp), EC 3.1.3.27
   H2O + Phosphatidylglycerophosphate (dihexadecanoyl, n-C16:0) → Phosphatidylglycerol (dihexadecanoyl, n-C16:0) + Phosphate  (periplasm)

49. Phospholipase A1 (phosphatidylglycerol, n-C16:0) (periplasm) (PLIPA1G160pp)
   H2O + Phosphatidylglycerol (dihexadecanoyl, n-C16:0) → 2-Acyl-sn-glycero-3-phosphoglycerol (n-C16:0) + H+ + Hexadecanoate (n-C16:0)  (periplasm)

50. Phospholipase A1 (phosphatidylethanolamine, n-C12:0) (periplasm) (PLIPA1E120pp)
   H2O + Phosphatidylethanolamine (didodecanoyl, n-C12:0) → 2-Acyl-sn-glycero-3-phosphoethanolamine (n-C12:0) + Dodecanoate (n-C12:0) + H+  (periplasm)

51. Phospholipase A1 (phosphatidylethanolamine, n-C14:0) (periplasm) (PLIPA1E140pp)
   H2O + Phosphatidylethanolamine (ditetradecanoyl, n-C14:0) → 2-Acyl-sn-glycero-3-phosphoethanolamine (n-C14:0) + H+ + Tetradecanoate (n-C14:0)  (periplasm)

52. Phospholipase A1 (phosphatidylethanolamine, n-C14:1) (periplasm) (PLIPA1E141pp)
   H2O + Phosphatidylethanolamine (ditetradec-7-enoyl, n-C14:1) → 2-Acyl-sn-glycero-3-phosphoethanolamine (n-C14:1) + H+ + Tetradecenoate (n-C14:1)  (periplasm)

53. Phospholipase A1 (phosphatidylethanolamine, n-C16:0) (periplasm) (PLIPA1E160pp), EC 3.1.1.32
   H2O + Phosphatidylethanolamine (dihexadecanoyl, n-C16:0) → 2-Acyl-sn-glycero-3-phosphoethanolamine (n-C16:0) + H+ + Hexadecanoate (n-C16:0)  (periplasm)

54. Phospholipase A1 (phosphatidylethanolamine, n-C16:1) (periplasm) (PLIPA1E161pp)
   H2O + Phosphatidylethanolamine (dihexadec-9enoyl, n-C16:1) → 2-Acyl-sn-glycero-3-phosphoethanolamine (n-C16:1) + H+ + Hexadecenoate (n-C16:1)  (periplasm)

55. Phospholipase A1 (phosphatidylethanolamine, n-C18:0) (periplasm) (PLIPA1E180pp), EC 3.1.1.32
   H2O + Phosphatidylethanolamine (dioctadecanoyl, n-C18:0) → 2-Acyl-sn-glycero-3-phosphoethanolamine (n-C18:0) + H+ + Octadecanoate (n-C18:0)  (periplasm)

56. Phospholipase A1 (phosphatidylethanolamine, n-C18:1) (periplasm) (PLIPA1E181pp)
   H2O + Phosphatidylethanolamine (dioctadec-11-enoyl, n-C18:1) → 2-Acyl-sn-glycero-3-phosphoethanolamine (n-C18:1) + H+ + Octadecenoate (n-C18:1)  (periplasm)

57. Phospholipase A1 (phosphatidylglycerol, n-C12:0) (periplasm) (PLIPA1G120pp)
   H2O + Phosphatidylglycerol (didodecanoyl, n-C12:0) → 2-Acyl-sn-glycero-3-phosphoglycerol (n-C12:0) + Dodecanoate (n-C12:0) + H+  (periplasm)

58. Phospholipase A1 (phosphatidylglycerol, n-C14:0) (periplasm) (PLIPA1G140pp)
   H2O + Phosphatidylglycerol (ditetradecanoyl, n-C14:0) → 2-Acyl-sn-glycero-3-phosphoglycerol (n-C14:0) + H+ + Tetradecanoate (n-C14:0)  (periplasm)

59. Phospholipase A1 (phosphatidylglycerol, n-C14:1) (periplasm) (PLIPA1G141pp)
   H2O + Phosphatidylglycerol (ditetradec-7-enoyl, n-C14:1) → 2-Acyl-sn-glycero-3-phosphoglycerol (n-C14:1) + H+ + Tetradecenoate (n-C14:1)  (periplasm)

60. Phospholipase A1 (phosphatidylglycerol, n-C16:1) (periplasm) (PLIPA1G161pp)
   H2O + Phosphatidylglycerol (dihexadec-9-enoyl, n-C16:1) → 2-Acyl-sn-glycero-3-phosphoglycerol (n-C16:1) + H+ + Hexadecenoate (n-C16:1)  (periplasm)

61. Phospholipase A1 (phosphatidylglycerol, n-C18:0) (periplasm) (PLIPA1G180pp)
   H2O + Phosphatidylglycerol (dioctadecanoyl, n-C18:0) → 2-Acyl-sn-glycero-3-phosphoglycerol (n-C18:0) + H+ + Octadecanoate (n-C18:0)  (periplasm)

62. Phospholipase A1 (phosphatidylglycerol, n-C18:1) (periplasm) (PLIPA1G181pp)
   H2O + Phosphatidylglycerol (dioctadec-11-enoyl, n-C18:1) → 2-Acyl-sn-glycero-3-phosphoglycerol (n-C18:1) + H+ + Octadecenoate (n-C18:1)  (periplasm)

63. Phospholipase A2 (phosphatidate, n-C14:0) (periplasm) (PLIPA2A140pp), EC 3.1.1.4
   H2O + 1,2-ditetradecanoyl-sn-glycerol 3-phosphate → 1-tetradecanoyl-sn-glycerol 3-phosphate + H+ + Tetradecanoate (n-C14:0)  (periplasm)

64. Lysophospholipase L1 (2-acylglycerophosphotidate, n-C14:0) (periplasm) (LPLIPAL1A140pp), EC 3.1.1.5
   1-tetradecanoyl-sn-glycerol 3-phosphate + H2O → Glycerol 3-phosphate + H+ + Tetradecanoate (n-C14:0)  (periplasm)

65. CDP-Diacylglycerol pyrophostatase (n-C12:0) (CDAPPA120), EC 3.6.1.26
   CDP-1,2-didodecanoylglycerol + H2O → CMP + 2 H+ + 1,2-didodecanoyl-sn-glycerol 3-phosphate  (cytosol)

66. CDP-diacylglycerol synthetase (n-C12:0) (DASYN120), EC 2.7.7.41
   CTP + H+ + 1,2-didodecanoyl-sn-glycerol 3-phosphate → CDP-1,2-didodecanoylglycerol + Diphosphate  (cytosol)
   Genes: WP_053412004.1

67. CDP-Diacylglycerol pyrophostatase (n-C16:1) (CDAPPA161), EC 3.6.1.26
   CDP-1,2-dihexadec-9-enoylglycerol + H2O → CMP + 2 H+ + 1,2-dihexadec-9-enoyl-sn-glycerol 3-phosphate  (cytosol)

68. CDP-diacylglycerol synthetase (n-C16:1) (DASYN161), EC 2.7.7.41
   CTP + H+ + 1,2-dihexadec-9-enoyl-sn-glycerol 3-phosphate → CDP-1,2-dihexadec-9-enoylglycerol + Diphosphate  (cytosol)
   Genes: WP_053412004.1

69. CDP-Diacylglycerol pyrophostatase (n-C18:1) (CDAPPA181), EC 3.6.1.26
   CDP-1,2-dioctadec-11-enoylglycerol + H2O → CMP + 2 H+ + 1,2-dioctadec-11-enoyl-sn-glycerol 3-phosphate  (cytosol)

70. CDP-diacylglycerol synthetase (n-C18:1) (DASYN181), EC 2.7.7.41
   CTP + H+ + 1,2-dioctadec-11-enoyl-sn-glycerol 3-phosphate → CDP-1,2-dioctadec-11-enoylglycerol + Diphosphate  (cytosol)
   Genes: WP_053412004.1

Genes: WP_053412530.1, WP_053412430.1, WP_082313120.1, WP_053412004.1, WP_053411982.1, WP_053411945.1, WP_053413073.1, WP_053413367.1, WP_053412827.1, WP_053413416.1, WP_053412826.1, WP_053412020.1